Organism: Lathyrus sativus

Inferred computationally, by protein orthology, from the curated rice pathway; names of forms and residue numbers follow that pathway's proteins.

Steps (the source gives no order; links and order are inferred where one step's product is used by another):

(1) Localization of GRF6
gene-LATHSAT_LOCUS22285 [cytosol] → gene-LATHSAT_LOCUS22285 [nucleoplasm]
Next: step 2

(2) GRF6:GIF1 complex formation
Homologues of GIF1 + gene-LATHSAT_LOCUS22285 → GRF6:GIF1 complex
Takes place in: nucleoplasm
Where:
  Homologues of GIF1 = any of gene-LATHSAT_LOCUS13451, gene-LATHSAT_LOCUS24892
  GRF6:GIF1 complex = complex of Homologues of GIF1, gene-LATHSAT_LOCUS22285

(3) Localization of SPL17
gene-LATHSAT_LOCUS12094 [cytosol] → gene-LATHSAT_LOCUS12094 [nucleoplasm]

(4) Localization of SPL14
gene-LATHSAT_LOCUS12094 [cytosol] → gene-LATHSAT_LOCUS12094 [nucleoplasm]

(5) Conversion of inactive cytokinin to active cytokinin
H2O + 9-ribosyl-trans-zeatin 5'-phosphate [cytosol] → trans-zeatin [cytosol] + D-ribose 5-phosphate [cytosol]
Catalyst: gene-LATHSAT_LOCUS24006 [cytosol], hydrolase activity, hydrolyzing N-glycosyl compounds (EC 3.2.2)
Where:
  D-ribose 5-phosphate = D-ribofuranose 5-phosphate(2-)

(6) Localization of AFB2
gene-LATHSAT_LOCUS11522 [cytosol] → gene-LATHSAT_LOCUS11522 [nucleoplasm]

(7) Localization of TIR1
Homologues of TIR1 [cytosol] → Homologues of TIR1 [nucleoplasm]
Where:
  Homologues of TIR1 = any of gene-LATHSAT_LOCUS12959, gene-LATHSAT_LOCUS25359

Members (8): gene-LATHSAT_LOCUS11522, gene-LATHSAT_LOCUS12094, gene-LATHSAT_LOCUS12959, gene-LATHSAT_LOCUS13451, gene-LATHSAT_LOCUS22285, gene-LATHSAT_LOCUS24006, gene-LATHSAT_LOCUS24892, gene-LATHSAT_LOCUS25359

These steps make up the pathway: Reproductive meristem phase change
Plant Reactome R-LST-9608575; GO: vegetative to reproductive phase transition of meristem (GO:0010228)

Parent pathway: Reproductive structure development